Protein biosynthesis > translation initiation > Pre-Initiation Complex (PIC) module > eIF1 PIC assembly factor activity
Marchantia polymorpha, MapMan bin assignment (PLAZA 5.0)

Identifier: 17.4.1.1
Parent bin: Protein biosynthesis > translation initiation > Pre-Initiation Complex (PIC) module
Child terms with annotated genes: Protein biosynthesis > translation initiation > Pre-Initiation Complex (PIC) module > eIF1 PIC assembly factor activity > assembly factor (eIF1) (1); Protein biosynthesis > translation initiation > Pre-Initiation Complex (PIC) module > eIF1 PIC assembly factor activity > assembly factor (eIF1A) (3)

Protein biosynthesis > translation initiation > Pre-Initiation Complex (PIC) module > eIF1 PIC assembly factor activity > assembly factor (eIF1) (1):
- Mapoly0052s0129

Protein biosynthesis > translation initiation > Pre-Initiation Complex (PIC) module > eIF1 PIC assembly factor activity > assembly factor (eIF1A) (3):
Mapoly0016s0096, Mapoly0044s0054, Mapoly0087s0034
